Organism: Schrenkiella parvula
Source: MapMan bin assignment (PLAZA 5.0)

Genes assigned to this bin (2):
- Sp2g21160
- Sp3g23420

MapMan bin: Protein biosynthesis > aminoacyl-tRNA synthetase activities > threonine-tRNA ligase
Identifier: 17.2.19
Parent bin: Protein biosynthesis > aminoacyl-tRNA synthetase activities
